MapMan bin: Protein modification > glycosylation > N-linked glycosylation > DPMS dolichol-phosphate-mannose synthase complex > membrane-anchor component DPMS2
Species: Chenopodium quinoa
Database: MapMan bin assignment (MapMan store resource 546)
Identifier: 18.1.1.2.2
Parent bin: Protein modification > glycosylation > N-linked glycosylation > DPMS dolichol-phosphate-mannose synthase complex

Genes assigned to this bin (2):
- aur62007344-ra
- aur62018655-ra
